One subsystem of EMBL GEMs Sporosarcina koreensis S K12, a genome-scale metabolic model of Sporosarcina koreensis S K12: 19 reactions and 15 genes.
The model file names no subsystems; reactions are grouped by the subsystem or pathway that their identifiers have in BiGG, VMH, KEGG or MetaCyc, so a group may be only a fragment of its pathway.

reaction | equation | compartment | EC | gene rule | PMID
3-hydroxyisobutyryl-CoA hydrolase | H2O + (S)-3-Hydroxyisobutyryl-CoA -> CoA + H+ + 3-Hydroxy-2-methylpropanoate | cytosol | 3.1.2.4 | WP_040286948.1 | -
Acetolactate synthase | H+ + 2 Pyruvate -> (S)-2-Acetolactate + CO2 | cytosol | 2.2.1.6 | WP_040287429.1 or (WP_040287150.1 and WP_040287151.1) | -
Ketol-acid reductoisomerase (2,3-dihydroxy-3-methylbutanoate) | (R)-2,3-Dihydroxy-3-methylbutanoate + NADP+ <-> (S)-2-Acetolactate + H+ + NADPH | cytosol | 1.1.1.86 | WP_040287149.1 | -
Acyl CoA dehydrogenase  isobutyryl CoA | O2 + 2 Isobutyryl-CoA -> 2 H2O + 2 2-Methylprop-2-enoyl-CoA | cytosol | 1.3.99.2 | WP_040285740.1 or WP_040286632.1 | -
Dihydroxy-acid dehydratase (2,3-dihydroxy-3-methylbutanoate) | (R)-2,3-Dihydroxy-3-methylbutanoate -> 3-Methyl-2-oxobutanoate + H2O | cytosol | 4.2.1.9 | WP_040287152.1 | -
2-isopropylmalate synthase | 3-Methyl-2-oxobutanoate + Acetyl-CoA + H2O -> 3-Carboxy-3-hydroxy-4-methylpentanoate + CoA + H+ | cytosol | 2.3.3.13 | WP_040287148.1 | -
2-isopropylmalate hydratase | 2-Isopropylmaleate + H2O <-> 3-Carboxy-3-hydroxy-4-methylpentanoate | cytosol | 4.2.1.33 | WP_040287145.1 and WP_040287146.1 | -
Valine dehydrogenase | H2O + NAD+ + L-Valine <-> 3-Methyl-2-oxobutanoate + H+ + NADH + Ammonium | cytosol | 1.4.1.23, 1.4.1.9 | WP_040286570.1 | -
Valine transaminase | 2-Oxoglutarate + L-Valine <-> 3-Methyl-2-oxobutanoate + L-Glutamate | cytosol | 2.6.1.6 | WP_040286779.1 | -
Isoleucine transaminase | 2-Oxoglutarate + L-Isoleucine <-> (S)-3-Methyl-2-oxopentanoate + L-Glutamate | cytosol | 2.6.1.42 | WP_040286779.1 | -
Leucine transaminase | 2-Oxoglutarate + L-Leucine <-> 4-Methyl-2-oxopentanoate + L-Glutamate | cytosol | 2.6.1.67 | WP_040286779.1 | -
L leucine dehydrogenase | H2O + L-Leucine + NAD+ <-> 4-Methyl-2-oxopentanoate + H+ + NADH + Ammonium | cytosol | 1.4.1.9 | WP_040286570.1 | -
3-isopropylmalate dehydrogenase | 3-Carboxy-2-hydroxy-4-methylpentanoate + NAD+ -> 3-Carboxy-4-methyl-2-oxopentanoate + H+ + NADH | cytosol | 1.1.1.85 | WP_040287147.1 | -
2-Oxo-4-methyl-3-carboxypentanoate decarboxylation | 3-Carboxy-4-methyl-2-oxopentanoate + H+ -> 4-Methyl-2-oxopentanoate + CO2 | cytosol | 1.1.1.85 | none (spontaneous) | -
3-isopropylmalate dehydratase | 3-Carboxy-2-hydroxy-4-methylpentanoate <-> 2-Isopropylmaleate + H2O | cytosol | 4.2.1.33 | WP_040287145.1 and WP_040287146.1 | -
L-threonine deaminase | L-Threonine -> 2-Oxobutanoate + Ammonium | cytosol | 4.3.1.19 | WP_052461755.1 | -
2-aceto-2-hydroxybutanoate synthase | 2-Oxobutanoate + H+ + Pyruvate -> (S)-2-Aceto-2-hydroxybutanoate + CO2 | cytosol | 2.2.1.6 | WP_040287150.1 and WP_040287151.1 | -
Ketol-acid reductoisomerase (2-Acetolactate) | (S)-2-Aceto-2-hydroxybutanoate + H+ + NADPH <-> (R)-2,3-Dihydroxy-3-methylpentanoate + NADP+ | cytosol | 1.1.1.86 | WP_040287149.1 | -
Dihydroxy-acid dehydratase (2,3-dihydroxy-3-methylpentanoate) | (R)-2,3-Dihydroxy-3-methylpentanoate -> (S)-3-Methyl-2-oxopentanoate + H2O | cytosol | 4.2.1.9 | WP_040287152.1 | -

Subsystem: Valine, leucine, and isoleucine metabolism